A KEGG organism pathway
Organism: Candidatus Ornithobacterium hominis (Prokaryotes > Bacteria > Bacteroidota > Ornithobacterium)
Derived from the reference map by orthology, which does not show that the pathway is active here.
Only part of this genome's gene assignments is listed here.

Genes
  pfkA (MSHRCOH1_04520): 6-phosphofructokinase 1 [K00850; EC 2.7.1.11]
  ppk1 (MSHRCOH1_02940): polyphosphate kinase [K00937; EC 2.7.4.1]
  eno (MSHRCOH1_07360): enolase 1/2/3 [K01689; EC 4.2.1.11]
  rho (MSHRCOH1_08455): transcription termination factor Rho [K03628]
  MSHRCOH1_04370: DNA helicase [K03654; EC 5.6.2.4]
  recQ (MSHRCOH1_06475): ATP-dependent DNA helicase recQ [K03654; EC 5.6.2.4]
  dnaK (MSHRCOH1_07170): molecular chaperone DnaK [K04043]
  groL (MSHRCOH1_07565): chaperonin GroEL [K04077; EC 5.6.1.7]
  rnr (MSHRCOH1_02530): ribonuclease R [K12573; EC 3.1.13.1]
  rny (MSHRCOH1_06440): ribonucrease Y [K18682; EC 3.1.-.-]

The pathway described above: RNA degradation - Candidatus Ornithobacterium hominis
KEGG pathway ohm03018
Class: Genetic Information Processing > Folding, sorting and degradation
